Organism: Dendronalium phyllosphericum CENA369. Proteins placed by automatic annotation (unreviewed entries).

Sub-pathway: 2-oxobutanoate from L-threonine
Step 1 of 1: threonine ammonia-lyase (EC 4.3.1.19). Genes: ilvA (I8752_12715, A0A8J7I7H3)
  L-threonine = 2-oxobutanoate + NH4(+) [RHEA:22108]

Sub-pathway: 2-oxobutanoate from pyruvate
Step 1 of 3: (R)-citramalate synthase (EC 2.3.3.21). Genes: cimA (I8752_02460, A0A8J7I227)
  pyruvate + acetyl-CoA + H2O = (3R)-citramalate + CoA + H(+) [RHEA:19045]

Sub-pathway: L-isoleucine from 2-oxobutanoate
Step 1 of 4: acetolactate synthase (EC 2.2.1.6). Genes: ilvN (I8752_01145, A0A8J7I053), ilvB (I8752_07995, A0A8J7I3S1)
  2 pyruvate + H(+) = (2S)-2-acetolactate + CO2 [RHEA:25249]
Step 2 of 4: ketol-acid reductoisomerase (NADP(+)) (EC 1.1.1.86); ketol-acid reductoisomerase [NAD(P)(+)] (EC 1.1.1.383). Genes: ilvC (I8752_12960, A0A8J7LFB1)
  (2R)-2,3-dihydroxy-3-methylbutanoate + NADP(+) = (2S)-2-acetolactate + NADPH + H(+) [RHEA:22068]
  (2R,3R)-2,3-dihydroxy-3-methylpentanoate + NADP(+) = (S)-2-ethyl-2-hydroxy-3-oxobutanoate + NADPH + H(+) [RHEA:13493]
Step 3 of 4: dihydroxy-acid dehydratase (EC 4.2.1.9). Genes: ilvD (I8752_16665, A0A8J7I7J7), ilvD (I8752_36790, A0A8J7LL20)
  (2R)-2,3-dihydroxy-3-methylbutanoate = 3-methyl-2-oxobutanoate + H2O [RHEA:24809]
  (2R,3R)-2,3-dihydroxy-3-methylpentanoate = (S)-3-methyl-2-oxopentanoate + H2O [RHEA:27694]

Pathway: L-isoleucine biosynthesis (amino-acid biosynthesis) in Dendronalium phyllosphericum CENA369.
